A KEGG organism pathway
Organism: Vibrio ruber (Prokaryotes > Bacteria > other Gammaproteobacteria > Vibrio)
Projected from a reference pathway through KEGG orthologs, so not all of it need apply to this organism.

Genes
* rppH (RND59_02860): RNA pyrophosphohydrolase [K08311; EC 3.6.1.-]
* rne (RND59_11575): ribonuclease E [K08300; EC 3.1.26.12]
* rhlB (RND59_07590): ATP-dependent RNA helicase RhlB [K03732; EC 5.6.2.7]
* eno (RND59_03560): phosphopyruvate hydratase [K01689; EC 4.2.1.11]
* pnp (RND59_03080): polyribonucleotide nucleotidyltransferase [K00962; EC 2.7.7.8]
* RND59_20410: DEAD/DEAH box helicase [K11927; EC 5.6.2.7]
* rnr (RND59_04410): ribonuclease R [K12573; EC 3.1.13.1]
* RND59_20490: DEAD/DEAH box helicase [K05592; EC 5.6.2.7]
* recQ (RND59_05680): ATP-dependent DNA helicase RecQ [K03654; EC 5.6.2.4]
* rho (RND59_07600): transcription termination factor Rho [K03628]
* RND59_01795: 6-phosphofructokinase [K00850; EC 2.7.1.11]
* pfkA (RND59_04865): 6-phosphofructokinase [K00850; EC 2.7.1.11]
* dnaK (RND59_01715): molecular chaperone DnaK [K04043]
* groL (RND59_04750): chaperonin GroEL [K04077; EC 5.6.1.7]
* hfq (RND59_07820): RNA chaperone Hfq [K03666]
* ppk1 (RND59_02445): polyphosphate kinase 1 [K00937; EC 2.7.4.1]
* pcnB (RND59_03245): polynucleotide adenylyltransferase PcnB [K00970; EC 2.7.7.19]

This pathway is RNA degradation - Vibrio ruber.
KEGG pathway vru03018
Class: Genetic Information Processing > Folding, sorting and degradation
